IMP biosynthesis via de novo pathway in Rhizobium grahamii

Class: Purine metabolism. Proteins placed by automatic annotation (unreviewed entries).

Sub-pathway: IMP from 5-formamido-1-(5-phospho-D-ribosyl)imidazole-4-carboxamide
Step 1 of 1: IMP cyclohydrolase (EC 3.5.4.10); phosphoribosylaminoimidazolecarboxamide formyltransferase (EC 2.1.2.3). Genes: purH (FZ934_16275, A0A5Q0CBM2)
  IMP + H2O = 5-formamido-1-(5-phospho-D-ribosyl)imidazole-4-carboxamide [RHEA:18445]
  (6R)-10-formyltetrahydrofolate + 5-amino-1-(5-phospho-beta-D-ribosyl)imidazole-4-carboxamide = 5-formamido-1-(5-phospho-D-ribosyl)imidazole-4-carboxamide + (6S)-5,6,7,8-tetrahydrofolate [RHEA:22192]

Sub-pathway: N(1)-(5-phospho-D-ribosyl)glycinamide from 5-phospho-alpha-D-ribose 1-diphosphate
Step 1 of 2: amidophosphoribosyltransferase (EC 2.4.2.14). Genes: purF (FZ934_03695, A0A5Q0C6T4)
  5-phospho-beta-D-ribosylamine + L-glutamate + diphosphate = 5-phospho-alpha-D-ribose 1-diphosphate + L-glutamine + H2O [RHEA:14905]
Step 2 of 2: phosphoribosylamine--glycine ligase (EC 6.3.4.13). Genes: purD (FZ934_01515, A0A5Q0C4L1)
  5-phospho-beta-D-ribosylamine + glycine + ATP = N(1)-(5-phospho-beta-D-ribosyl)glycinamide + ADP + phosphate + H(+) [RHEA:17453]

Sub-pathway: N(2)-formyl-N(1)-(5-phospho-D-ribosyl)glycinamide from N(1)-(5-phospho-D-ribosyl)glycinamide (10-formyl THF route)
Step 1 of 1: phosphoribosylglycinamide formyltransferase 1 (EC 2.1.2.2). Genes: purN (FZ934_03990, A0A5Q0C1C1)
  N(1)-(5-phospho-beta-D-ribosyl)glycinamide + (6R)-10-formyltetrahydrofolate = N(2)-formyl-N(1)-(5-phospho-beta-D-ribosyl)glycinamide + (6S)-5,6,7,8-tetrahydrofolate + H(+) [RHEA:15053]

Sub-pathway: 5-amino-1-(5-phospho-D-ribosyl)imidazole from N(2)-formyl-N(1)-(5-phospho-D-ribosyl)glycinamide
Step 1 of 2: phosphoribosylformylglycinamidine synthase (EC 6.3.5.3). Genes: purS (FZ934_07185, A0A5Q0C453), purL (FZ934_07215, A0A5Q0C988)
  N(2)-formyl-N(1)-(5-phospho-beta-D-ribosyl)glycinamide + L-glutamine + ATP + H2O = 2-formamido-N(1)-(5-O-phospho-beta-D-ribosyl)acetamidine + L-glutamate + ADP + phosphate + H(+) [RHEA:17129]
Step 1 of 2: phosphoribosylformylglycinamidine synthase (EC 6.3.5.3); glutaminase (EC 3.5.1.2). Genes: purQ (FZ934_07190, A0A5Q0C7D7)
  N(2)-formyl-N(1)-(5-phospho-beta-D-ribosyl)glycinamide + L-glutamine + ATP + H2O = 2-formamido-N(1)-(5-O-phospho-beta-D-ribosyl)acetamidine + L-glutamate + ADP + phosphate + H(+) [RHEA:17129]
  L-glutamine + H2O = L-glutamate + NH4(+) [RHEA:15889]
Step 2 of 2: phosphoribosylformylglycinamidine cyclo-ligase (EC 6.3.3.1). Genes: purM (FZ934_03995, A0A5Q0C6J9)
  2-formamido-N(1)-(5-O-phospho-beta-D-ribosyl)acetamidine + ATP = 5-amino-1-(5-phospho-beta-D-ribosyl)imidazole + ADP + phosphate + H(+) [RHEA:23032]

Sub-pathway: 5-amino-1-(5-phospho-D-ribosyl)imidazole-4-carboxylate from 5-amino-1-(5-phospho-D-ribosyl)imidazole (N5-CAIR route)
Step 1 of 2: 5-(carboxyamino)imidazole ribonucleotide synthase (EC 6.3.4.18). Genes: purK (FZ934_13195, A0A5Q0C703)
  5-amino-1-(5-phospho-beta-D-ribosyl)imidazole + hydrogencarbonate + ATP = 5-carboxyamino-1-(5-phospho-D-ribosyl)imidazole + ADP + phosphate + 2 H(+) [RHEA:19317]
Step 2 of 2: 5-(carboxyamino)imidazole ribonucleotide mutase (EC 5.4.99.18). Genes: purE (FZ934_13190, A0A5Q0CBL7)
  5-carboxyamino-1-(5-phospho-D-ribosyl)imidazole + H(+) = 5-amino-1-(5-phospho-D-ribosyl)imidazole-4-carboxylate [RHEA:13193]

Sub-pathway: 5-amino-1-(5-phospho-D-ribosyl)imidazole-4-carboxamide from 5-amino-1-(5-phospho-D-ribosyl)imidazole-4-carboxylate
Step 1 of 2: phosphoribosylaminoimidazolesuccinocarboxamide synthase (EC 6.3.2.6). Genes: purC (FZ934_07180, A0A5Q0C3Z6), purC (FZ934_12590, A0A5Q0CAG9)
  5-amino-1-(5-phospho-D-ribosyl)imidazole-4-carboxylate + L-aspartate + ATP = (2S)-2-[5-amino-1-(5-phospho-beta-D-ribosyl)imidazole-4-carboxamido]succinate + ADP + phosphate + 2 H(+) [RHEA:22628]
Step 2 of 2: adenylosuccinate lyase (EC 4.3.2.2). Genes: FZ934_07155 (A0A5Q0C2V6)
  N(6)-(1,2-dicarboxyethyl)-AMP = fumarate + AMP [RHEA:16853]
  (2S)-2-[5-amino-1-(5-phospho-beta-D-ribosyl)imidazole-4-carboxamido]succinate = 5-amino-1-(5-phospho-beta-D-ribosyl)imidazole-4-carboxamide + fumarate [RHEA:23920]

Sub-pathway: formate from 10-formyl-5,6,7,8-tetrahydrofolate
Step 1 of 1: formyltetrahydrofolate deformylase (EC 3.5.1.10). Genes: purU (FZ934_17155, A0A5Q0CDH4), purU (FZ934_26670, A0A5Q0CGS3)
  (6R)-10-formyltetrahydrofolate + H2O = (6S)-5,6,7,8-tetrahydrofolate + formate + H(+) [RHEA:19833]
